Riboflavin biosynthesis in Parasphingorhabdus halotolerans

Class: Cofactor biosynthesis. Proteins placed by automatic annotation (unreviewed entries).

Sub-pathway: 2-hydroxy-3-oxobutyl phosphate from D-ribulose 5-phosphate
Step 1 of 1: 3,4-dihydroxy-2-butanone-4-phosphate synthase (EC 4.1.99.12). Genes: ribB (HF685_12310, A0A6H2DPR4)
  D-ribulose 5-phosphate = (2S)-2-hydroxy-3-oxobutyl phosphate + formate + H(+) [RHEA:18457]

Sub-pathway: 5-amino-6-(D-ribitylamino)uracil from GTP
Step 1 of 4: GTP cyclohydrolase II (EC 3.5.4.25). Genes: ribA (HF685_07395, A0A6H2DN90)
  GTP + 4 H2O = 2,5-diamino-6-hydroxy-4-(5-phosphoribosylamino)-pyrimidine + formate + 2 phosphate + 3 H(+) [RHEA:23704]

Sub-pathway: riboflavin from 2-hydroxy-3-oxobutyl phosphate and 5-amino-6-(D-ribitylamino)uracil
Step 1 of 2: 6,7-dimethyl-8-ribityllumazine synthase (EC 2.5.1.78). Genes: ribH (HF685_12305, A0A6H2DMS4)
  (2S)-2-hydroxy-3-oxobutyl phosphate + 5-amino-6-(D-ribitylamino)uracil = 6,7-dimethyl-8-(1-D-ribityl)lumazine + phosphate + 2 H2O + H(+) [RHEA:26152]

Not placed at a step:
Other members. Genes: ribD (HF685_10925, A0A6H2DNL5)
